Organism: Saccharum spontaneum
Source: MapMan bin assignment (PLAZA 5.0)

Genes assigned to this bin (3):
- Sspon.05G0009890-1A
- Sspon.05G0009890-1P
- Sspon.05G0009890-2B

MapMan bin: Coenzyme metabolism > molybdenum cofactor biosynthesis > precursor Z biosynthesis > accessory protein (CNX3)
Identifier: 7.1.1.2
Parent bin: Coenzyme metabolism > molybdenum cofactor biosynthesis > precursor Z biosynthesis
